Organism: Streptomyces diacarni. Proteins placed by automatic annotation (unreviewed entries).

Member: beta-ketoacyl-[acyl-carrier-protein] synthase III (EC 2.3.1.180). Genes: fabH (DTL70_17815, A0A367EUL8), fabH (DTL70_11700, A0A367F3L6), fabH (DTL70_09710, A0A367F5J2)
  malonyl-[ACP] + acetyl-CoA + H(+) = 3-oxobutanoyl-[ACP] + CO2 + CoA [RHEA:12080]
Member: 3-oxoacyl-[acyl-carrier-protein] reductase (EC 1.1.1.100). Genes: fabG (DTL70_06055, A0A367F9W9)
  a (3R)-hydroxyacyl-[ACP] + NADP(+) = a 3-oxoacyl-[ACP] + NADPH + H(+) [RHEA:17397]
Member: beta-ketoacyl-[acyl-carrier-protein] synthase I (EC 2.3.1.41); beta-ketoacyl-[acyl-carrier-protein] synthase II (EC 2.3.1.179). Genes: fabF (DTL70_18680, A0A367EVB4), DTL70_11710 (A0A367F2V5)
  a fatty acyl-[ACP] + malonyl-[ACP] + H(+) = a 3-oxoacyl-[ACP] + holo-[ACP] + CO2 [RHEA:22836]
  (9Z)-hexadecenoyl-[ACP] + malonyl-[ACP] + H(+) = 3-oxo-(11Z)-octadecenoyl-[ACP] + holo-[ACP] + CO2 [RHEA:55040]
Other members. Genes: acpP (DTL70_17810, A0A367ET86), acpP (DTL70_11705, A0A367F1L9)

Pathway: fatty acid biosynthesis (lipid metabolism) in Streptomyces diacarni.
